Pathway: Taurine and hypotaurine metabolism - Fusarium oxysporum
KEGG pathway fox00430
Organism: Fusarium oxysporum (Eukaryotes > Fungi > Ascomycetes > Sordariomycetes)
Genes are placed on KEGG's reference pathway by orthology. The organism may not use every step.
Class: Metabolism > Metabolism of other amino acids

[Reactions]
  Acetyl phosphate <=> Acetate. ATP + Acetate <=> ADP + Acetyl phosphate (R00315, EC 2.7.2.1). Catalysed by acetate kinase: FOXG_00088.
  L-Cysteine => 3-Sulfino-L-alanine. L-Cysteine + Oxygen <=> 3-Sulfino-L-alanine (R00893, EC 1.13.11.20). Catalysed by cysteine dioxygenase: FOXG_08236, FOXG_13311.
  L-Cysteate => Taurine. L-Cysteate <=> Taurine + CO2 (R01682, EC 4.1.1.15). Catalysed by glutamate decarboxylase: FOXG_01784, FOXG_10235, FOXG_11134.
  L-Glutamate => 2-Oxoglutarate. L-Glutamate + NAD+ + H2O <=> 2-Oxoglutarate + Ammonia + NADH + H+ (R00243, EC 1.4.1.2). Catalysed by glutamate dehydrogenase: FOXG_11520.
  Taurine => 5-L-Glutamyl-taurine. (5-L-Glutamyl)-peptide + Taurine <=> Peptide + 5-L-Glutamyl-taurine (R01687, EC 2.3.2.2). Catalysed by gamma-glutamyltranspeptidase / glutathione hydrolase: FOXG_13668, FOXG_12796, FOXG_05788.
  3-Sulfino-L-alanine => Hypotaurine. 3-Sulfino-L-alanine <=> Hypotaurine + CO2 (R02466, EC 4.1.1.15). Catalysed by glutamate decarboxylase: FOXG_01784, FOXG_10235, FOXG_11134.
  Hypotaurine => Taurine. Hypotaurine + NADPH + H+ + Oxygen <=> Taurine + NADP+ + H2O (R12959, EC 1.8.1.-). Catalysed by dimethylaniline monooxygenase (N-oxide forming) / hypotaurine monooxygenase: FOXG_11959, FOXG_02839, FOXG_01805, FOXG_13031.

[Compounds on the reference map, across all species]
Pyruvate; Acetyl-CoA; L-Glutamate; 2-Oxoglutarate; Acetate; L-Alanine; Acetaldehyde; Sulfite; L-Cysteine; Acetyl phosphate; Taurine; L-Cysteate; Hypotaurine; Sulfoacetaldehyde; 3-Sulfino-L-alanine; Cysteamine; Taurocyamine; N-Phosphotaurocyamine; Taurocholate; 2-Hydroxyethanesulfonate; 5-L-Glutamyl-taurine; Aminoacetaldehyde; Sulfoacetate; Sulfoacetyl-CoA

[Related pathways]
  Cysteine and methionine metabolism; Cyanoamino acid metabolism; Glutathione metabolism; Pyruvate metabolism; Sulfur metabolism
